Organism: Microbotryum intermedium. Proteins placed by automatic annotation (unreviewed entries).

Sub-pathway: L-homocysteine from S-adenosyl-L-homocysteine
Step 1 of 1: adenosylhomocysteinase (EC 3.13.2.1). Genes: BQ2448_2468 (A0A238FE82)
  S-adenosyl-L-homocysteine + H2O = L-homocysteine + adenosine [RHEA:21708]

Pathway: L-homocysteine biosynthesis (amino-acid biosynthesis) in Microbotryum intermedium.
